Organism: Melaminivora suipulveris SC2-9, genome GCF_003008575.1 (Betaproteobacteria); 8 of 16 orthologous groups of one pathway present.

- RpoA, DNA-directed RNA polymerase, alpha subunit/40 kD subunit (COG0202): C6568_RS06995 (WP_106683464.1, 330 aa)
- RpoB, DNA-directed RNA polymerase, beta subunit/140 kD subunit (COG0085): C6568_RS10590 (WP_106684091.1, 1374 aa)
- RpoC, DNA-directed RNA polymerase, beta' subunit/160 kD subunit (COG0086): C6568_RS10595 (WP_106684092.1, 1409 aa)
- RpoD, DNA-directed RNA polymerase, sigma subunit (sigma70/sigma32) (COG0568): C6568_RS12555 (WP_106684417.1, 312 aa), C6568_RS14605 (WP_106684782.1, 826 aa)
- RpoE, DNA-directed RNA polymerase specialized sigma subunit, sigma24 family (COG1595): C6568_RS01340 (WP_106682535.1, 189 aa), C6568_RS03155 (WP_106682841.1, 212 aa), C6568_RS06380 (WP_106683395.1, 189 aa), C6568_RS16055 (WP_106685574.1, 202 aa)
- RpoN, DNA-directed RNA polymerase specialized sigma subunit, sigma54 homolog (COG1508): C6568_RS07350 (WP_106683529.1, 516 aa)
- RpoZ, DNA-directed RNA polymerase, subunit K/omega (COG1758): C6568_RS13265 (WP_106684539.1, 67 aa)
- FliA, DNA-directed RNA polymerase specialized sigma subunit (COG1191): C6568_RS11030 (WP_106684157.1, 238 aa)
Not found in this genome: RpoE (COG3343), RpoEps (COG5503), RpoF (COG1460), RPB5 (COG2012), RPB7 (COG1095), RPB9 (COG1594), RPB11 (COG1761), RPC10 (COG1996)

Pathway or system: RNA polymerase.
